Oxidative Phosphorylation in Shewanella pealeana ATCC 700345
Subsystem of EMBL GEMs Shewanella pealeana ATCC 700345, a genome-scale metabolic model of Shewanella pealeana ATCC 700345. It holds 33 reactions and 40 genes.
The model file names no subsystems; reactions are grouped by the subsystem or pathway that their identifiers have in BiGG, VMH, KEGG or MetaCyc, so a group may be only a fragment of its pathway.

reaction | equation | compartment | EC | gene rule | PMID
CYTBD: Cytochrome oxidase bd (ubiquinol-8: 2 protons) | 2 H+ [cytosol] + 0.5 O2 [cytosol] + Ubiquinol-8 [cytosol] -> H2O [cytosol] + Ubiquinone-8 [cytosol] + 2 H+ [extracellular space] | several | - | WP_012154571.1 and WP_012154572.1 | -
CYTBDpp: Cytochrome oxidase bd (ubiquinol-8: 2 protons) (periplasm) | 2 H+ [cytosol] + 0.5 O2 [cytosol] + Ubiquinol-8 [cytosol] -> H2O [cytosol] + Ubiquinone-8 [cytosol] + 2 H+ [periplasm] | several | - | WP_012154571.1 and WP_012154572.1 | -
FDH2: Formate dehydrogenase (quinone-8: 2 protons) | Formate [cytosol] + 3 H+ [cytosol] + Ubiquinone-8 [cytosol] -> CO2 [cytosol] + Ubiquinol-8 [cytosol] + 2 H+ [extracellular space] | several | 1.2.2.1 | (WP_012153704.1 and WP_012153705.1 and WP_012153706.1) or (WP_012153704.1 and WP_012153705.1 and WP_012157319.1) | -
FDH4pp: Formate dehydrogenase (quinone-8) (periplasm) | 2 H+ [cytosol] + Ubiquinone-8 [cytosol] + Formate [periplasm] -> Ubiquinol-8 [cytosol] + CO2 [periplasm] + H+ [periplasm] | several | - | (WP_012153704.1 and WP_012157319.1) or (WP_012153705.1 and WP_012157319.1) or (WP_012153703.1 and WP_012153705.1 and WP_012153706.1) or (WP_012153704.1 and WP_012153705.1 and WP_012153706.1) or (WP_012153704.1 and WP_012153705.1 and WP_012157319.1) | -
FDH4pp_1: Formate dehydrogenase (quinone-8) (periplasm) | 2 H+ [cytosol] + Ubiquinone-8 [cytosol] + Formate [periplasm] -> CO2 [cytosol] + Ubiquinol-8 [cytosol] + H+ [periplasm] | several | 1.2.2.1 | (WP_012153704.1 and WP_012153705.1 and WP_012153706.1) or (WP_012153704.1 and WP_012153705.1 and WP_012157319.1) | -
G3PD5: Glycerol-3-phosphate dehydrogenase (ubiquinone-8) | Glycerol 3-phosphate + Ubiquinone-8 -> Dihydroxyacetone phosphate + Ubiquinol-8 | cytosol | - | WP_012154015.1 | -
GLCDpp: Glucose dehydrogenase (ubiquinone-8 as acceptor) (periplasm) | Ubiquinone-8 [cytosol] + D-Glucose [periplasm] + H2O [periplasm] -> Ubiquinol-8 [cytosol] + D-Gluconate [periplasm] + H+ [periplasm] | several | - | WP_012156436.1 | -
L_LACD2: L-Lactate dehydrogenase (ubiquinone) | L-Lactate + Ubiquinone-8 -> Pyruvate + Ubiquinol-8 | cytosol | 1.1.2.3 | WP_012156217.1 and WP_012156218.1 and WP_012156219.1 | -
NADH5: NADH dehydrogenase (ubiquinone-8 ) | H+ + NADH + Ubiquinone-8 -> NAD+ + Ubiquinol-8 | cytosol | - | WP_012156626.1 | -
NADTRHD: NAD transhydrogenase | NAD+ + NADPH -> NADH + NADP+ | cytosol | 1.6.1.3 | (WP_012153915.1 and WP_041410825.1) or (WP_012153915.1 and WP_012153916.1 and WP_041410825.1) | -
NTRIR2x: Nitrite Reductase (NADH) | 5 H+ + 3 NADH + Nitrite -> 2 H2O + 3 NAD+ + Ammonium | cytosol | 1.7.1.4 | WP_012155054.1 and WP_012155055.1 | -
SUCD4: Succinate dehyrdogenase | FADH2 + Ubiquinone-8 -> FAD + Ubiquinol-8 | cytosol | - | WP_012155029.1 and WP_012155030.1 and WP_041410905.1 and WP_086024305.1 | -
SUCDi: Succinate dehydrogenase (irreversible) | Ubiquinone-8 + Succinate -> Fumarate + Ubiquinol-8 | cytosol | - | WP_012155029.1 and WP_012155030.1 and WP_041410905.1 and WP_086024305.1 | -
THD2: NAD(P) transhydrogenase | NADH [cytosol] + NADP+ [cytosol] + 2 H+ [extracellular space] -> 2 H+ [cytosol] + NAD+ [cytosol] + NADPH [cytosol] | several | 1.6.1.1 | WP_012153915.1 and WP_041410825.1 | -
THD2pp: NAD(P) transhydrogenase (periplasm) | NADH [cytosol] + NADP+ [cytosol] + 2 H+ [periplasm] -> 2 H+ [cytosol] + NAD+ [cytosol] + NADPH [cytosol] | several | 1.6.1.1 | WP_012153915.1 and WP_041410825.1 | -
TRDR: Thioredoxin reductase (NADPH) | H+ + NADPH + Oxidized thioredoxin -> NADP+ + Reduced thioredoxin | cytosol | 1.8.1.9 | WP_012154010.1 or WP_012155494.1 or (WP_012153667.1 and WP_012155494.1) | -
CRNCBCT: Crotonobetainyl-CoA: carnitine CoA transferase | L-Carnitine + Crotonobetainyl-CoA <-> L-Carnitinyl-CoA + Crotonobetaine | cytosol | 2.8.3.21 | WP_041411667.1 | -
CRNCDH: Carnityl-CoA dehydratse | L-Carnitinyl-CoA <-> Crotonobetainyl-CoA + H2O | cytosol | 4.2.1.149 | WP_012157224.1 | -
CYO1b | 0.5 O2 + 2 Ferrocytochrome c C42H53FeN8O6S2 -> H2O + 2 Ferricytochrome c | cytosol | - | (WP_012155450.1 and WP_012155451.1 and WP_012155452.1 and WP_012155453.1) or (WP_012157189.1 and WP_012157190.1 and WP_012157191.1 and WP_086024378.1) | -
CYO1_KT: CYO1 KT | 2 H+ [cytosol] + Ubiquinol-8 [cytosol] + 2 Ferricytochrome c [cytosol] -> Ubiquinone-8 [cytosol] + 2 H+ [periplasm] + 2 Ferrocytochrome c C42H53FeN8O6S2 [cytosol] | several | - | WP_012156732.1 and WP_012156733.1 and WP_041411088.1 | -
CYTBD2pp: Cytochrome oxidase bd (menaquinol-8: 2 protons) (periplasm) | 2 H+ [cytosol] + Menaquinol 8 [cytosol] + 0.5 O2 [cytosol] -> H2O [cytosol] + Menaquinone 8 [cytosol] + 2 H+ [periplasm] | several | - | WP_012154571.1 and WP_012154572.1 | -
FDH3: Formate Dehydrogenase (menaquinone-8: 2 protons) | Formate [cytosol] + 3 H+ [cytosol] + Menaquinone 8 [cytosol] -> CO2 [cytosol] + Menaquinol 8 [cytosol] + 2 H+ [extracellular space] | several | 1.2.2.1 | (WP_012153704.1 and WP_012153705.1 and WP_012153706.1) or (WP_012153704.1 and WP_012153705.1 and WP_012157319.1) | -
DMSOR1pp: Dimethyl sulfoxide reductase (Menaquinol 8) (periplasm) | Menaquinol 8 [cytosol] + Dimethyl sulfoxide [periplasm] -> Menaquinone 8 [cytosol] + Dimethyl sulfide [periplasm] + H2O [periplasm] | several | - | - | -
FDH5pp: Formate Dehydrogenase (menaquinone-8) (periplasm) | 2 H+ [cytosol] + Menaquinone 8 [cytosol] + Formate [periplasm] -> Menaquinol 8 [cytosol] + CO2 [periplasm] + H+ [periplasm] | several | - | (WP_012153705.1 and WP_012157319.1) or (WP_012153703.1 and WP_012153705.1 and WP_012153706.1) or (WP_012153704.1 and WP_012153705.1 and WP_012153706.1) or (WP_012153704.1 and WP_012153705.1 and WP_012157319.1) | -
TETDHpp1: Tetrathionate Dehydrogenase menaquinone 8  periplasm | Menaquinol 8 [cytosol] + Tetrathionate [periplasm] -> Menaquinone 8 [cytosol] + 2 H+ [periplasm] + 2 Thiosulfate [periplasm] | several | - | - | -
FDH5pp_1: Formate Dehydrogenase (menaquinone-8) (periplasm) | 2 H+ [cytosol] + Menaquinone 8 [cytosol] + Formate [periplasm] -> CO2 [cytosol] + Menaquinol 8 [cytosol] + H+ [periplasm] | several | 1.2.2.1 | (WP_012153704.1 and WP_012153705.1 and WP_012153706.1) or (WP_012153704.1 and WP_012153705.1 and WP_012157319.1) | -
TMAOR1e: Trimethylamine N-oxide reductase (menaquinol 8) | Menaquinol 8 [cytosol] + H+ [extracellular space] + Trimethylamine N-oxide [extracellular space] -> Menaquinone 8 [cytosol] + H2O [extracellular space] + Trimethylamine [extracellular space] | several | - | WP_012156556.1 and WP_012156557.1 | -
L_LACD3: L-Lactate dehydrogenase (menaquinone) | L-Lactate + Menaquinone 8 -> Menaquinol 8 + Pyruvate | cytosol | 1.1.2.3 | WP_012156217.1 and WP_012156218.1 and WP_012156219.1 | -
TMAOR1pp: Trimethylamine N-oxide reductase (menaquinol 8) (periplasm) | Menaquinol 8 [cytosol] + H+ [periplasm] + Trimethylamine N-oxide [periplasm] -> Menaquinone 8 [cytosol] + H2O [periplasm] + Trimethylamine [periplasm] | several | - | WP_012156556.1 and WP_012156557.1 | -
NADH10: NADH dehydrogenase (menaquinone-8 & 0 protons) | H+ + Menaquinone 8 + NADH -> Menaquinol 8 + NAD+ | cytosol | - | WP_012156626.1 | -
NADH9: NADH dehydrogenase (demethylmenaquinone-8 & 0 protons) | 2-Demethylmenaquinone 8 + H+ + NADH -> 2-Demethylmenaquinol 8 + NAD+ | cytosol | - | WP_012156626.1 | -
TMAOR2e: Trimethylamine N-oxide reductase (demethylmenaquinol 8) | 2-Demethylmenaquinol 8 [cytosol] + H+ [extracellular space] + Trimethylamine N-oxide [extracellular space] -> 2-Demethylmenaquinone 8 [cytosol] + H2O [extracellular space] + Trimethylamine [extracellular space] | several | - | WP_012156556.1 and WP_012156557.1 | -
TMAOR2pp: Trimethylamine N-oxide reductase (demethylmenaquinol 8) (periplasm) | 2-Demethylmenaquinol 8 [cytosol] + H+ [periplasm] + Trimethylamine N-oxide [periplasm] -> 2-Demethylmenaquinone 8 [cytosol] + H2O [periplasm] + Trimethylamine [periplasm] | several | - | WP_012156556.1 and WP_012156557.1 | -